Pentose and glucuronate interconversions - Rhodospirillum centenum
KEGG pathway rce00040
Organism: Rhodospirillum centenum (Prokaryotes > Bacteria > Alphaproteobacteria > Rhodospirillum)
Derived from the reference map by orthology, which does not show that the pathway is active here.
Class: Metabolism > Carbohydrate metabolism

## Reactions
UDP-glucose <=> UDP-glucuronate. UDP-glucose + H2O + 2 NAD+ <=> UDP-glucuronate + 2 NADH + 2 H+ (R00286, EC 1.1.1.22). Catalysed by UDPglucose 6-dehydrogenase: rkpK (RC1_1698).
D-Glucose 1-phosphate => UDP-glucose. UTP + D-Glucose 1-phosphate <=> Diphosphate + UDP-glucose (R00289, EC 2.7.7.9). Catalysed by UTP--glucose-1-phosphate uridylyltransferase: galU (RC1_1699).
2,5-Dioxopentanoate => 2-Oxoglutarate. 2,5-Dioxopentanoate + NAD+ + H2O <=> 2-Oxoglutarate + NADH + H+ (R11768, EC 1.2.1.-). Catalysed by alpha-ketoglutaric semialdehyde dehydrogenase: RC1_3767.
D-Ribulose 5-phosphate <=> D-Xylulose 5-phosphate (R01529, EC 5.1.3.1). Catalysed by ribulose-phosphate 3-epimerase: cbbE (RC1_4063), rpe (RC1_2350).
D-Ribulose 1-phosphate <=> Glycerone phosphate + Glycolaldehyde (R12696, EC 4.1.2.17). Catalysed by L-fuculose-phosphate aldolase: fucA (RC1_3135).

## Compounds on the reference map, across all species
Pyruvate; 2-Oxoglutarate; UDP-glucose; D-Glucose 1-phosphate; Glycerone phosphate; Glycerol; UDP-glucuronate; D-Xylose; D-Glucuronate; D-Ribulose 5-phosphate; 2-Dehydro-3-deoxy-D-gluconate; D-Arabinose; D-Xylulose 5-phosphate; L-Arabinose; Glycolaldehyde; D-Ribulose; D-Xylulose; L-Xylulose; D-Galacturonate; Xylitol; 2,5-Dioxopentanoate; Pectate; Ribitol; D-Lyxose; D-Xylonate; L-Ribulose; D-Mannonate; L-Arabitol; D-Tagaturonate; 3-Dehydro-L-gulonate; Pectin; CDP-ribitol; L-Gulonate; D-Altronate; D-Fructuronate; D-Ribitol 5-phosphate; L-Ribulose 5-phosphate; L-Lyxose; D-Arabitol; D-Xylonolactone; Digalacturonate; L-Glyceraldehyde; D-Xylono-1,4-lactone; beta-D-Glucuronoside; L-Xylulose 5-phosphate; 2-Dehydro-3-deoxy-D-xylonate; 5-Dehydro-4-deoxy-D-glucuronate; (4S)-4,6-Dihydroxy-2,5-dioxohexanoate; (4R,5S)-4,5,6-Trihydroxy-2,3-dioxohexanoate; D-Glucuronate 1-phosphate; L-Xylonate; L-Lyxonate; 4-(4-Deoxy-alpha-D-gluc-4-enuronosyl)-D-galacturonate; L-Xylulose 1-phosphate; 3-Dehydro-L-gulonate 6-phosphate; L-Galactonate; 2-Dehydro-3-deoxy-L-galactonate; D-Ribulose 1-phosphate; 4-Deoxy-L-threo-hex-4-enopyranuronate

## Related pathways
Glycolysis / Gluconeogenesis; Citrate cycle (TCA cycle); Pentose phosphate pathway; Galactose metabolism; Ascorbate and aldarate metabolism; Starch and sucrose metabolism; Amino sugar and nucleotide sugar metabolism; Glycerolipid metabolism; Inositol phosphate metabolism; Riboflavin metabolism
